One subsystem of Path2Models BMID000000141343, a genome-scale metabolic model of Delftia sp. (strain Cs1-4): 24 reactions and 40 genes.
The model assigns no subsystems; reactions are grouped by the KEGG pathway of their KEGG reaction, so a group may be only a fragment of its pathway. Arrows are two-way because the pipeline did not curate directions.

reaction | equation | compartment | EC | gene rule | PMID
R03898 | H2O + citraconate(2-) <=> D-erythro-3-methylmalate(2-) | intracellular | 4.2.1.35 | DelCs14_1378 or DelCs14_1380 | -
(2R,3S)-3-methylmalate:NAD+ oxidoreductase | NADH(2-) + CO(2) + 2-oxobutanoate <=> D-erythro-3-methylmalate(2-) + NAD(+) | intracellular | 1.1.1.85, 1.1.1.n5 | DelCs14_1377 | -
3-Isopropylmalate:NAD+ oxidoreductase | H(+) + NADH(2-) + (2S)-2-isopropyl-3-oxosuccinate(2-) <=> NAD(+) + (2R,3S)-3-isopropylmalate(2-) | intracellular | 1.1.1.85 | DelCs14_1377 or MetaCyc_GH2F_1401_MONOMER | -
3-Isopropylmalate hydro-lyase | (2R,3S)-3-isopropylmalate(2-) <=> 2-isopropylmaleate(2-) + H2O | intracellular | 4.2.1.33 | DelCs14_1378 or DelCs14_1380 or MetaCyc_GH2F_1402_MONOMER or MetaCyc_GH2F_1404_MONOMER | -
2-Isopropylmalate hydro-lyase | (2S)-2-isopropylmalate(2-) <=> 2-isopropylmaleate(2-) + H2O | intracellular | 4.2.1.33 | DelCs14_1378 or DelCs14_1380 or MetaCyc_GH2F_1402_MONOMER or MetaCyc_GH2F_1404_MONOMER | -
L-leucine:NAD+ oxidoreductase (deaminating) | H(+) + NADH(2-) + NH4(+) + 4-methyl-2-oxopentanoate <=> L-leucine zwitterion + H2O + NAD(+) | intracellular | 1.4.1.9 | DelCs14_0324 | -
L-Leucine:2-oxoglutarate aminotransferase | 4-methyl-2-oxopentanoate + L-glutamate <=> L-leucine zwitterion + 2-oxoglutarate | intracellular | 2.6.1.42, 2.6.1.6, 2.6.1.67 | DelCs14_0324 or MetaCyc_GH2F_325_MONOMER | -
L-Valine:2-oxoglutarate aminotransferase | 3-methyl-2-oxobutanoate + L-glutamate <=> L-valine zwitterion + 2-oxoglutarate | intracellular | 2.6.1.42, 2.6.1.6 | DelCs14_0324 or DelCs14_1395 or MetaCyc_GH2F_325_MONOMER | -
L-Isoleucine:2-oxoglutarate aminotransferase | 2-oxoglutarate + L-isoleucine zwitterion <=> (S)-3-methyl-2-oxovalerate + L-glutamate | intracellular | 2.6.1.42, 2.6.1.67 | DelCs14_0324 or MetaCyc_GH2F_325_MONOMER | -
(R)-2,3-Dihydroxy-3-methylpentanoate hydro-lyase | H2O + (S)-3-methyl-2-oxovalerate <=> (2R,3R)-2,3-dihydroxy-3-methylpentanoate | intracellular | 4.2.1.9 | DelCs14_0771 or DelCs14_2902 or DelCs14_3736 or DelCs14_4001 or DelCs14_4212 or MetaCyc_GH2F_788_MONOMER or MetaCyc_GH2F_2954_MONOMER or MetaCyc_GH2F_3790_MONOMER or MetaCyc_GH2F_4063_MONOMER or MetaCyc_GH2F_4286_MONOMER | -
(R)-2,3-Dihydroxy-3-methylpentanoate:NADP+ oxidoreductase (isomerizing) | H(+) + (R)-3-hydroxy-3-methyl-2-oxopentanoate + NADPH <=> (2R,3R)-2,3-dihydroxy-3-methylpentanoate + NADP(+) | intracellular | 1.1.1.86 | DelCs14_1986 | -
(R)-2,3-Dihydroxy-3-methylbutanoate:NADP+ oxidoreductase (isomerizing) | H(+) + 3-hydroxy-3-methyl-2-oxobutanoate + NADPH <=> NADP(+) + 2,3-dihydroxy-3-methylbutanoate | intracellular | 1.1.1.86 | DelCs14_1986 | -
2,3-Dihydroxy-3-methylbutanoate hydro-lyase | 2,3-dihydroxy-3-methylbutanoate <=> H2O + 3-methyl-2-oxobutanoate | intracellular | 4.2.1.9 | DelCs14_0771 or DelCs14_2902 or DelCs14_3736 or DelCs14_4001 or DelCs14_4212 or MetaCyc_GH2F_788_MONOMER or MetaCyc_GH2F_2954_MONOMER or MetaCyc_GH2F_3790_MONOMER or MetaCyc_GH2F_4063_MONOMER or MetaCyc_GH2F_4286_MONOMER | -
acetyl-CoA:3-methyl-2-oxobutanoate C-acetyltransferase (thioester-hydrolysing, carboxymethyl-forming) | H2O + acetyl-CoA(4-) + 3-methyl-2-oxobutanoate <=> H(+) + CoA + (2S)-2-isopropylmalate(2-) | intracellular | 2.3.3.13, 4.1.3.12 | DelCs14_1320 or DelCs14_1988 or DelCs14_1989 or MetaCyc_GH2F_1344_MONOMER or MetaCyc_GH2F_2017_MONOMER or MetaCyc_GH2F_2018_MONOMER | -
L-Valine:pyruvate aminotransferase | 3-methyl-2-oxobutanoate + L-alanine zwitterion <=> L-valine zwitterion + pyruvate | intracellular | 2.6.1.66 | DelCs14_1395 or DelCs14_0324 | -
pyruvate:2-oxobutanoate acetaldehydetransferase (decarboxylating) | H(+) + 2-oxobutanoate + pyruvate <=> (S)-2-hydroxy-2-ethyl-3-oxobutanoate + CO(2) | intracellular | 2.2.1.6, 4.1.3.18 | DelCs14_1984 or DelCs14_1985 or DelCs14_4363 or DelCs14_5502 or MetaCyc_GH2F_2014_MONOMER or MetaCyc_GH2F_2013_MONOMER or MetaCyc_GH2F_4437_MONOMER or MetaCyc_GH2F_5585_MONOMER or MetaCyc_GH2F_5647_MONOMER | -
(S)-2-Aceto-2-hydroxybutanoate:NADP+ oxidoreductase (isomerizing) | (S)-2-hydroxy-2-ethyl-3-oxobutanoate <=> (R)-3-hydroxy-3-methyl-2-oxopentanoate | intracellular | 1.1.1.86, 5.4.99.3 | DelCs14_1986 | -
pyruvate:pyruvate acetaldehydetransferase (decarboxylating) | H(+) + 2 pyruvate <=> CO(2) + 2-acetyllactate | intracellular | 2.2.1.6, 4.1.3.18 | DelCs14_1984 or DelCs14_1985 or DelCs14_4363 or DelCs14_5502 or MetaCyc_GH2F_2014_MONOMER or MetaCyc_GH2F_2013_MONOMER or MetaCyc_GH2F_4437_MONOMER or MetaCyc_GH2F_5585_MONOMER or MetaCyc_GH2F_5647_MONOMER | -
2-Acetolactate methylmutase | 3-hydroxy-3-methyl-2-oxobutanoate <=> 2-acetyllactate | intracellular | 1.1.1.86, 5.4.99.3 | DelCs14_1986 | -
R01652 | H(+) + (2S)-2-isopropyl-3-oxosuccinate(2-) <=> CO(2) + 4-methyl-2-oxopentanoate | intracellular | 1.1.1.85 | DelCs14_1377 | -
L-Valine:NAD+ oxidoreductase(deaminating) | H(+) + NADH(2-) + NH4(+) + 3-methyl-2-oxobutanoate <=> L-valine zwitterion + H2O + NAD(+) | intracellular | 1.4.1.23, 1.4.1.9 | DelCs14_0324 or DelCs14_1395 | -
L-Isoleucine:NAD+ oxidoreductase(deaminating) | H2O + L-isoleucine zwitterion + NAD(+) <=> H(+) + NADH(2-) + NH4(+) + (S)-3-methyl-2-oxovalerate | intracellular | 1.4.1.9 | DelCs14_0324 | -
L-threonine ammonia-lyase (2-oxobutanoate-forming) | NH4(+) + 2-oxobutanoate <=> L-threonine zwitterion | intracellular | 4.3.1.19 | DelCs14_0118 or DelCs14_0844 or DelCs14_0916 or DelCs14_3300 or MetaCyc_GH2F_118_MONOMER | -
(R)-2-Methylmalate hydro-lyase | H2O + citraconate(2-) <=> D-citramalate(2-) | intracellular | 4.2.1.35 | DelCs14_1378 or DelCs14_1380 | -

Genes: DelCs14_0118, DelCs14_0844, DelCs14_0916, DelCs14_3300, MetaCyc_GH2F_118_MONOMER, DelCs14_0324, DelCs14_1395, MetaCyc_GH2F_325_MONOMER, DelCs14_1378, DelCs14_1380, DelCs14_1377, DelCs14_1986, MetaCyc_GH2F_1402_MONOMER, MetaCyc_GH2F_1404_MONOMER, MetaCyc_GH2F_1401_MONOMER, DelCs14_1320, DelCs14_1988, DelCs14_1989, MetaCyc_GH2F_1344_MONOMER, MetaCyc_GH2F_2017_MONOMER, MetaCyc_GH2F_2018_MONOMER, DelCs14_0771, DelCs14_2902, DelCs14_3736, DelCs14_4001, DelCs14_4212, MetaCyc_GH2F_788_MONOMER, MetaCyc_GH2F_2954_MONOMER, MetaCyc_GH2F_3790_MONOMER, MetaCyc_GH2F_4063_MONOMER, MetaCyc_GH2F_4286_MONOMER, DelCs14_1984, DelCs14_1985, DelCs14_4363, DelCs14_5502, MetaCyc_GH2F_2014_MONOMER, MetaCyc_GH2F_2013_MONOMER, MetaCyc_GH2F_4437_MONOMER, MetaCyc_GH2F_5585_MONOMER, MetaCyc_GH2F_5647_MONOMER

Subsystem: Valine, leucine and isoleucine biosynthesis